Tryptophan metabolism - Phycicoccus sp. HDW14
KEGG pathway phw00380
Organism: Phycicoccus sp. HDW14 (Prokaryotes > Bacteria > Actinomycetota > Phycicoccus)
Projected from a reference pathway through KEGG orthologs, so not all of it need apply to this organism.
Class: Metabolism > Amino acid metabolism

Reactions
3-Hydroxy-L-kynurenine => 3-Hydroxyanthranilate. 3-Hydroxy-L-kynurenine + H2O <=> 3-Hydroxyanthranilate + L-Alanine (R02668, EC 3.7.1.3). Catalysed by kynureninase: kynU (G7075_06055).
2-Aminomuconate semialdehyde => 2-Aminomuconate. 2-Aminomuconate semialdehyde + NAD+ + H2O <=> 2-Aminomuconate + H+ + NADH (R03889, EC 1.2.1.32). Catalysed by aminomuconate-semialdehyde/2-hydroxymuconate-6-semialdehyde dehydrogenase: G7075_13150.
5-Hydroxy-L-tryptophan => Serotonin. 5-Hydroxy-L-tryptophan <=> Serotonin + CO2 (R02701, EC 4.1.1.28). Catalysed by aromatic-L-amino-acid/L-tryptophan decarboxylase: G7075_07170, G7075_09080.
L-Tryptophan => Tryptamine. L-Tryptophan <=> Tryptamine + CO2 (R00685, EC 4.1.1.105, 4.1.1.28). Catalysed by aromatic-L-amino-acid/L-tryptophan decarboxylase: G7075_07170, G7075_09080.
3-Hydroxyanthranilate => Cinnavalininate. 2 3-Hydroxyanthranilate + 4 Oxygen <=> Cinnavalininate + 2 Superoxide + 2 Hydrogen peroxide + 2 H+ (R02670, EC 1.11.1.6). Catalysed by catalase: G7075_14510.
L-Formylkynurenine => Formylanthranilate. L-Formylkynurenine + H2O <=> Formylanthranilate + L-Alanine (R03936, EC 3.7.1.3). Catalysed by kynureninase: kynU.
L-Kynurenine => Anthranilate. L-Kynurenine + H2O <=> Anthranilate + L-Alanine (R00987, EC 3.7.1.3). Catalysed by kynureninase: kynU.
2-Oxoadipate => Glutaryl-CoA. 2-Oxoadipate + CoA + NAD+ <=> Glutaryl-CoA + CO2 + NADH + H+ (R01933, EC 1.2.1.-). Catalysed by dihydrolipoyl dehydrogenase: lpdA (G7075_05140), lpdA (G7075_09085).
Glutaryl-CoA => Crotonoyl-CoA. Glutaryl-CoA + Electron-transferring flavoprotein <=> Crotonoyl-CoA + Reduced electron-transferring flavoprotein + CO2 (R02488, EC 1.3.8.6). Catalysed by glutaryl-CoA dehydrogenase: G7075_15395.
Crotonoyl-CoA => (S)-3-Hydroxybutanoyl-CoA. (S)-3-Hydroxybutanoyl-CoA <=> Crotonoyl-CoA + H2O (R03026, EC 4.2.1.17). Catalysed by enoyl-CoA hydratase: G7075_02915.
Acetoacetyl-CoA => Acetyl-CoA. 2 Acetyl-CoA <=> CoA + Acetoacetyl-CoA (R00238, EC 2.3.1.9). Catalysed by acetyl-CoA C-acetyltransferase: G7075_02775, G7075_05975, G7075_12030.
5-Hydroxykynurenine => 5-Hydroxykynurenamine. 5-Hydroxykynurenamine + CO2 <=> 5-Hydroxykynurenine (R04909, EC 4.1.1.28). Catalysed by aromatic-L-amino-acid/L-tryptophan decarboxylase: G7075_07170, G7075_09080.
